A KEGG organism pathway
Organism: Atopobium sp. oral taxon 416 (Prokaryotes > Bacteria > Actinomycetota > Atopobium)
Projected from a reference pathway through KEGG orthologs, so not all of it need apply to this organism.

## Reactions
  Sirohydrochlorin => Cobalt-sirohydrochlorin. Sirohydrochlorin + Cobalt ion <=> Cobalt-sirohydrochlorin + 2 H+ (R05807, EC 4.99.1.3). Catalysed by sirohydrochlorin cobaltochelatase: J4859_04360.
  Bilirubin beta-diglucuronide => D-Urobilinogen. Bilirubin beta-diglucuronide + 2 H2O + 3 Reduced acceptor <=> D-Urobilinogen + 2 D-Glucuronate + 3 Acceptor (R04979, EC 3.2.1.31). Catalysed by beta-glucuronidase: uidA (J4859_10810).

Name of this pathway: Porphyrin metabolism - Atopobium sp. oral taxon 416
KEGG pathway atb00860
Class: Metabolism > Metabolism of cofactors and vitamins
